Biotin biosynthesis in Pseudidiomarina piscicola

Class: Cofactor biosynthesis. Proteins placed by automatic annotation (unreviewed entries).

Sub-pathway: 7,8-diaminononanoate from 8-amino-7-oxononanoate (SAM route)
Step 1 of 1: adenosylmethionine--8-amino-7-oxononanoate transaminase (EC 2.6.1.62). Genes: bioA (PSI9734_00495, A0A6S6WQF1)
  (8S)-8-amino-7-oxononanoate + S-adenosyl-L-methionine = S-adenosyl-4-methylsulfanyl-2-oxobutanoate + (7R,8S)-7,8-diammoniononanoate [RHEA:16861]

Sub-pathway: biotin from 7,8-diaminononanoate
Step 1 of 2: dethiobiotin synthase (EC 6.3.3.3). Genes: bioD1 (PSI9734_00499, A0A6S6WJH6)
  (7R,8S)-7,8-diammoniononanoate + CO2 + ATP = (4R,5S)-dethiobiotin + ADP + phosphate + 3 H(+) [RHEA:15805]
Step 2 of 2: biotin synthase (EC 2.8.1.6). Genes: bioB (PSI9734_00496, A0A6S6WLV7)
  (4R,5S)-dethiobiotin + (sulfur carrier)-SH + 2 reduced [2Fe-2S]-[ferredoxin] + 2 S-adenosyl-L-methionine = (sulfur carrier)-H + biotin + 2 5'-deoxyadenosine + 2 L-methionine + 2 oxidized [2Fe-2S]-[ferredoxin] [RHEA:22060]

Not placed at a step:
Member: pimeloyl-[acyl-carrier protein] methyl ester esterase (EC 3.1.1.85). Genes: bioH (PSI9734_01105, A0A6S6WU84)
  6-carboxyhexanoyl-[ACP] methyl ester + H2O = 6-carboxyhexanoyl-[ACP] + methanol + H(+) [RHEA:42700]
